Organism: Cudoniella acicularis. Proteins placed by automatic annotation (unreviewed entries).

Member: gluconokinase (EC 2.7.1.12). Genes: G7Y89_g636 (A0A8H4WA86)
  D-gluconate + ATP = 6-phospho-D-gluconate + ADP + H(+) [RHEA:19433]

Pathway: D-gluconate degradation (carbohydrate acid metabolism) in Cudoniella acicularis.
